Organism: Ananas comosus
Source: MapMan bin assignment (PLAZA 5.0)

Genes assigned to this bin (3):
- LOC109707268 (ras-related protein RABH1b)
- LOC109713833 (ras-related protein RABH1b-like)
- LOC109721240 (ras-related protein RABH1e-like)

MapMan bin: Vesicle trafficking > post-Golgi trafficking > vesicle tethering > RAB-GTPase activities > H-class RAB GTPase
Identifier: 22.3.4.1.8
Parent bin: Vesicle trafficking > post-Golgi trafficking > vesicle tethering > RAB-GTPase activities
